L-lysine biosynthesis via DAP pathway in Rosenbergiella nectarea

Class: Amino-acid biosynthesis. Proteins placed by automatic annotation (unreviewed entries).

Sub-pathway: (S)-tetrahydrodipicolinate from L-aspartate
Step 1 of 4: aspartate kinase (EC 2.7.2.4). Genes: SAMN05216522_1175 (A0A1H9MNE7)
  L-aspartate + ATP = 4-phospho-L-aspartate + ADP [RHEA:23776]
Step 1 of 4: aspartate kinase (EC 2.7.2.4); homoserine dehydrogenase (EC 1.1.1.3). Genes: SAMN05216522_101414 (A0A1H9DUK1)
  L-aspartate + ATP = 4-phospho-L-aspartate + ADP [RHEA:23776]
  L-homoserine + NAD(+) = L-aspartate 4-semialdehyde + NADH + H(+) [RHEA:15757]
  L-homoserine + NADP(+) = L-aspartate 4-semialdehyde + NADPH + H(+) [RHEA:15761]
Step 1 of 4: aspartate kinase (EC 2.7.2.4); homoserine dehydrogenase (EC 1.1.1.3). Genes: SAMN05216522_109158 (A0A1H9KJ89)
  L-aspartate + ATP = 4-phospho-L-aspartate + ADP [RHEA:23776]
  L-homoserine + NADP(+) = L-aspartate 4-semialdehyde + NADPH + H(+) [RHEA:15761]
  L-homoserine + NAD(+) = L-aspartate 4-semialdehyde + NADH + H(+) [RHEA:15757]
Step 2 of 4: aspartate-semialdehyde dehydrogenase (EC 1.2.1.11). Genes: asd (SAMN05216522_11057, A0A1H9KVQ2)
  L-aspartate 4-semialdehyde + phosphate + NADP(+) = 4-phospho-L-aspartate + NADPH + H(+) [RHEA:24284]
Step 3 of 4: 4-hydroxy-tetrahydrodipicolinate synthase (EC 4.3.3.7). Genes: dapA (SAMN05216522_10767, A0A1H9J8N1)
  L-aspartate 4-semialdehyde + pyruvate = (2S,4S)-4-hydroxy-2,3,4,5-tetrahydrodipicolinate + H2O + H(+) [RHEA:34171]
Step 4 of 4: 4-hydroxy-tetrahydrodipicolinate reductase (EC 1.17.1.8). Genes: dapB (SAMN05216522_101431, A0A1H9DW76)
  (S)-2,3,4,5-tetrahydrodipicolinate + NADP(+) + H2O = (2S,4S)-4-hydroxy-2,3,4,5-tetrahydrodipicolinate + NADPH + H(+) [RHEA:35331]
  (S)-2,3,4,5-tetrahydrodipicolinate + NAD(+) + H2O = (2S,4S)-4-hydroxy-2,3,4,5-tetrahydrodipicolinate + NADH + H(+) [RHEA:35323]

Sub-pathway: LL-2,6-diaminopimelate from (S)-tetrahydrodipicolinate (succinylase route)
Step 1 of 3: 2,3,4,5-tetrahydropyridine-2,6-dicarboxylate N-succinyltransferase (EC 2.3.1.117). Genes: dapD (SAMN05216522_101538, A0A1H9E715)
  (S)-2,3,4,5-tetrahydrodipicolinate + succinyl-CoA + H2O = (S)-2-succinylamino-6-oxoheptanedioate + CoA [RHEA:17325]
Step 2 of 3: succinyldiaminopimelate transaminase (EC 2.6.1.17); acetylornithine transaminase (EC 2.6.1.11). Genes: argD (SAMN05216522_11023, A0A1H9KSQ8)
  N-succinyl-(2S,6S)-2,6-diaminopimelate + 2-oxoglutarate = (S)-2-succinylamino-6-oxoheptanedioate + L-glutamate [RHEA:11960]
  N(2)-acetyl-L-ornithine + 2-oxoglutarate = N-acetyl-L-glutamate 5-semialdehyde + L-glutamate [RHEA:18049]
Step 3 of 3: succinyl-diaminopimelate desuccinylase (EC 3.5.1.18). Genes: dapE (SAMN05216522_10760, A0A1H9J7T3)
  N-succinyl-(2S,6S)-2,6-diaminopimelate + H2O = (2S,6S)-2,6-diaminopimelate + succinate [RHEA:22608]

Sub-pathway: DL-2,6-diaminopimelate from LL-2,6-diaminopimelate
Step 1 of 1: diaminopimelate epimerase (EC 5.1.1.7). Genes: dapF (SAMN05216522_108103, A0A1H9JWF0)
  (2S,6S)-2,6-diaminopimelate = meso-2,6-diaminopimelate [RHEA:15393]

Sub-pathway: L-lysine from DL-2,6-diaminopimelate
Step 1 of 1: diaminopimelate decarboxylase (EC 4.1.1.20). Genes: lysA (SAMN05216522_11512, A0A1H9MFE3)
  meso-2,6-diaminopimelate + H(+) = L-lysine + CO2 [RHEA:15101]
